# Glyoxylate and dicarboxylate metabolism - Sulfurimonas marina
KEGG pathway smax00630
Organism: Sulfurimonas marina (Prokaryotes > Bacteria > Campylobacterota > Sulfurimonas)
Projected from a reference pathway through KEGG orthologs, so not all of it need apply to this organism.
Class: Metabolism > Carbohydrate metabolism

[Reactions]
2-Phosphoglycolate => Glycolate. 2-Phosphoglycolate + H2O <=> Glycolate + Orthophosphate (R01334, EC 3.1.3.18). Catalysed by phosphoglycolate phosphatase: FJR03_05420, FJR03_10325.
Glycolate + Oxygen <=> Glyoxylate + Hydrogen peroxide (R00475, EC 1.1.3.15). Catalysed by glycolate dehydrogenase FAD-linked subunit: FJR03_01490; glycolate dehydrogenase iron-sulfur subunit: FJR03_03410.
Glycine => L-Serine. 5,10-Methylenetetrahydrofolate + Glycine + H2O <=> Tetrahydrofolate + L-Serine (R00945, EC 2.1.2.1). Catalysed by glycine hydroxymethyltransferase: FJR03_07380.
Citrate <=> cis-Aconitate. Citrate <=> cis-Aconitate + H2O (R01325, EC 4.2.1.3). Catalysed by aconitate hydratase 2 / 2-methylisocitrate dehydratase: acnB (FJR03_05985).
cis-Aconitate <=> Isocitrate. Isocitrate <=> cis-Aconitate + H2O (R01900, EC 4.2.1.3). Catalysed by aconitate hydratase 2 / 2-methylisocitrate dehydratase: acnB.
(S)-Malate <=> Oxaloacetate. (S)-Malate + NAD+ <=> Oxaloacetate + NADH + H+ (R00342, EC 1.1.1.37). Catalysed by malate dehydrogenase: mdh (FJR03_05950).
Formate <=> CO2. Formate + NAD+ <=> H+ + CO2 + NADH (R00519, EC 1.17.1.9). Catalysed by formate dehydrogenase major subunit: FJR03_09905.
Glycolate => Glyoxylate. Glycolate + Acceptor <=> Glyoxylate + Reduced acceptor (R00476, EC 1.1.99.14). Catalysed by glycolate dehydrogenase FAD-linked subunit: FJR03_01490; glycolate dehydrogenase iron-sulfur subunit: FJR03_03410.
L-Glutamate => L-Glutamine. ATP + L-Glutamate + Ammonia <=> ADP + Orthophosphate + L-Glutamine (R00253, EC 6.3.1.2). Catalysed by glutamine synthetase: glnA (FJR03_09790).
Acetate => Acetyl-CoA. ATP + Acetate + CoA <=> AMP + Diphosphate + Acetyl-CoA (R00235, EC 6.2.1.1). Catalysed by acetyl-CoA synthetase: acs (FJR03_03735), acsA (FJR03_06075).
N-Formylderivatives => Formate. 10-Formyltetrahydrofolate + H2O <=> Formate + Tetrahydrofolate (R00944, EC 3.5.1.10). Catalysed by formyltetrahydrofolate deformylase: purU (FJR03_05605).

[Compounds on the reference map, across all species]
Oxygen; CO2; Ammonia; Pyruvate; Acetyl-CoA; L-Glutamate; 2-Oxoglutarate; Hydrogen peroxide; Acetate; Oxaloacetate; Glycine; Succinate; Glyoxylate; Formate; L-Glutamine; L-Serine; Succinyl-CoA; Propanoyl-CoA; Glycerone phosphate; Butanoyl-CoA; (S)-Malate; Citrate; Glycolate; Hydroxypyruvate; 3-Phospho-D-glycerate; Oxalate; D-Glycerate; Glycolaldehyde; Isocitrate; Oxalyl-CoA; Acetoacetyl-CoA; cis-Aconitate; meso-Tartaric acid; 2-Phospho-D-glycerate; (S)-Methylmalonyl-CoA; Formyl-CoA; Crotonoyl-CoA; Pentanoyl-CoA; (R,R)-Tartaric acid; Dihydroxyfumarate; 2-Phosphoglycolate; 4-Hydroxy-2-oxoglutarate; 2-Hydroxy-3-oxopropanoate; D-Ribulose 1,5-bisphosphate; (R)-Methylmalonyl-CoA; Ethylene glycol; Mesaconate; 3-Ethylmalate; 3-Oxalomalate; 3-Propylmalate; Formyl phosphate; 2-Hydroxy-3-oxoadipate; 2-Hydroxy-3-oxosuccinate; trans-2,3-Epoxysuccinate; (R)-3-Hydroxybutanoyl-CoA; L-threo-3-Methylaspartate; L-Malyl-CoA; L-erythro-3-Methylmalyl-CoA; 2-Methylfumaryl-CoA; N-Formylderivatives; (2S)-Ethylmalonyl-CoA; (2S)-Methylsuccinyl-CoA; (2R)-Ethylmalonyl-CoA; D-Ribulose 1-phosphate

[Related pathways]
Glycolysis / Gluconeogenesis; Citrate cycle (TCA cycle); Pentose phosphate pathway; Fatty acid degradation; Purine metabolism; Alanine, aspartate and glutamate metabolism; Glycine, serine and threonine metabolism; Pyruvate metabolism; Carbon fixation by Calvin cycle; Vitamin B6 metabolism; Nitrogen metabolism
